Organism: Oryzias javanicus. Proteins placed by automatic annotation (unreviewed entries).

Sub-pathway: AMP from IMP
Step 1 of 2: adenylosuccinate synthase (EC 6.3.4.4). Genes: ADSSL1 (OJAV_G00212810, A0A3S2P4I4), OJAV_G00137270 (A0A437CL97)
  IMP + L-aspartate + GTP = N(6)-(1,2-dicarboxyethyl)-AMP + GDP + phosphate + 2 H(+) [RHEA:15753]
Step 2 of 2: adenylosuccinate lyase (EC 4.3.2.2). Genes: OJAV_G00075870 (A0A437D2X8)
  N(6)-(1,2-dicarboxyethyl)-AMP = fumarate + AMP [RHEA:16853]
  (2S)-2-[5-amino-1-(5-phospho-beta-D-ribosyl)imidazole-4-carboxamido]succinate = 5-amino-1-(5-phospho-beta-D-ribosyl)imidazole-4-carboxamide + fumarate [RHEA:23920]

Pathway: AMP biosynthesis via de novo pathway (purine metabolism) in Oryzias javanicus.
